A KEGG organism pathway
Organism: Acidiphilium multivorum (Prokaryotes > Bacteria > Alphaproteobacteria > Acidiphilium)
Projected from a reference pathway through KEGG orthologs, so not all of it need apply to this organism.
Only part of this genome's gene assignments is listed here.

Genes
pnp (ACMV_04590): polyribonucleotide nucleotidyltransferase [K00962; EC 2.7.7.8]
ruvC (ACMV_32450): crossover junction endodeoxyribonuclease RuvC [K01159; EC 3.1.21.10]
dnaB (ACMV_32130): replicative DNA helicase [K02314; EC 5.6.2.3]
dnaG (ACMV_10520): DNA primase [K02316; EC 2.7.7.101]
polA (ACMV_15500): DNA polymerase I [K02335; EC 2.7.7.7]
dnaE (ACMV_27240): DNA polymerase III subunit alpha [K02337; EC 2.7.7.7]
dnaN (ACMV_14850): DNA polymerase III subunit beta [K02338; EC 2.7.7.7]
holC (ACMV_27390): putative DNA polymerase III chi subunit [K02339; EC 2.7.7.7]
holA (ACMV_22920): DNA polymerase III subunit delta [K02340; EC 2.7.7.7]
holB (ACMV_09160): putative DNA polymerase III subunit delta' [K02341; EC 2.7.7.7]
dnaQ (ACMV_30960): DNA polymerase III epsilon subunit [K02342; EC 2.7.7.7]
dnaX (ACMV_22450): DNA polymerase III subunit gamma/tau [K02343; EC 2.7.7.7]
ssb (ACMV_22830): single-stranded DNA-binding protein [K03111]
ruvA (ACMV_32440): holliday junction DNA helicase RuvA [K03550]
ruvB (ACMV_32430): holliday junction DNA helicase RuvB [K03551; EC 5.6.2.4]
recA (ACMV_08570): recombination protein RecA [K03553]
recO (ACMV_06940): DNA repair protein RecO (recombination protein O) [K03584]
recF (ACMV_06570): DNA replication and repair protein RecF [K03629]
recN (ACMV_11160): DNA repair protein RecN (Recombination protein N) [K03631]
recQ (ACMV_23470): ATP-dependent DNA helicase RecQ [K03654; EC 5.6.2.4]
recG (ACMV_18010): ATP-dependent DNA helicase RecG [K03655; EC 5.6.2.4]
uvrD (ACMV_02430): DNA helicase II [K03657; EC 5.6.2.4]
priA (ACMV_17210): primosomal protein N' (replication factor Y) (superfamily II helicase) [K04066; EC 5.6.2.4]
recR (ACMV_22430): recombination protein RecR [K06187]
recJ (ACMV_13420): single-stranded-DNA-specific exonuclease RecJ [K07462; EC 3.1.-.-]
addA (ACMV_15010): ATP-dependent helicase/nuclease subunit A [K16898; EC 5.6.2.4, 3.1.-.-]
addB (ACMV_15000): ATP-dependent helicase/nuclease subunit B [K16899; EC 5.6.2.4, 3.1.-.-]

The pathway described above: Homologous recombination - Acidiphilium multivorum
KEGG pathway amv03440
Class: Genetic Information Processing > Replication and repair
